1858794.9 (emmamglass/ProbioticsAndWomensHealth): alpha-Linolenic acid metabolism
Organism: Mycobacterium talmoniae
7 reactions and 8 genes.
The model file names no subsystems; reactions are grouped by the subsystem or pathway that their identifiers have in BiGG, VMH, KEGG or MetaCyc, so a group may be only a fragment of its pathway.
The model names genes by KEGG entries, such as mmc:Mmcs_1769. These are probably homologs, not this organism's own genes.

1. rxn07689, EC 2.3.1.16
   (+)-7-Isojasmonic acid CoA + Acetyl-CoA <=> 3-Oxo-OPC4-CoA + CoA  (cytosol)
   Genes: mmc:Mmcs_1769 or mhib:MHIB_28120 or mrh:MycrhN_3593 or mmin:MMIN_02510 or mid:MIP_01331

2. rxn07681, EC 2.3.1.16
   OPC6-CoA + Acetyl-CoA <=> 3-Oxo-OPC8-CoA + CoA  (cytosol)
   Genes: mmc:Mmcs_1769 or mhib:MHIB_28120 or mrh:MycrhN_3593 or mmin:MMIN_02510 or mid:MIP_01331

3. rxn07685, EC 2.3.1.16
   OPC4-CoA + Acetyl-CoA <=> 3-Oxo-OPC6-CoA + CoA  (cytosol)
   Genes: mmc:Mmcs_1769 or mhib:MHIB_28120 or mrh:MycrhN_3593 or mmin:MMIN_02510 or mid:MIP_01331

4. rxn07686, EC 1.3.3.6
   FAD + OPC4-CoA <=> trans-2-Enoyl-OPC4-CoA + FADH2  (cytosol)
   Genes: mmae:MMARE11_35380 or cdo:CDOO_09020

5. rxn07678, EC 1.3.3.6
   OPC8-CoA + FAD <=> trans-2-Enoyl-OPC8-CoA + FADH2  (cytosol)
   Genes: mmae:MMARE11_35380 or cdo:CDOO_09020

6. rxn07682, EC 1.3.3.6
   FAD + OPC6-CoA <=> trans-2-Enoyl-OPC6-CoA + FADH2  (cytosol)
   Genes: mmae:MMARE11_35380 or cdo:CDOO_09020

7. S-adenosyl-L-methionine:jasmonate O-methyltransferase, EC 2.1.1.141
   Jasmonate + S-Adenosyl-L-methionine <=> Methyl jasmonate + S-Adenosyl-homocysteine  (cytosol)
   Genes: syg:sync_1445

Genes: mmc:Mmcs_1769, mhib:MHIB_28120, mrh:MycrhN_3593, mmin:MMIN_02510, mid:MIP_01331, mmae:MMARE11_35380, cdo:CDOO_09020, syg:sync_1445